# Spipo26G0011600 targets (part 2 of 3)

Organism: Spirodela polyrhiza
Source: PlantRegMap
Method: promoter scan with the factor's binding motif, no further support

Genes with the motif in their promoter, continued:
Spipo17G0038800, Spipo17G0039500, Spipo17G0039700, Spipo17G0039800, Spipo17G0039900, Spipo17G0042500, Spipo17G0043100, Spipo17G0043300, Spipo17G0043800, Spipo17G0043900, Spipo17G0044000, Spipo17G0044500, Spipo17G0044600, Spipo17G0045100, Spipo17G0045200, Spipo17G0045300, Spipo17G0045600, Spipo17G0045700, Spipo17G0046100, Spipo17G0046200, Spipo17G0046300, Spipo17G0046400, Spipo17G0046700, Spipo17G0046800, Spipo17G0046900,
Spipo17G0047000, Spipo17G0047400, Spipo17G0047600, Spipo17G0049500, Spipo17G0050300, Spipo17G0050400, Spipo18G0000100, Spipo18G0005100, Spipo18G0005500, Spipo18G0006100, Spipo18G0006200, Spipo18G0006500, Spipo18G0006600, Spipo18G0006700, Spipo18G0006800, Spipo18G0006900, Spipo18G0007700, Spipo18G0007800, Spipo18G0008400, Spipo18G0009000, Spipo18G0009300, Spipo18G0010000, Spipo18G0010500, Spipo18G0011200, Spipo18G0011300,
Spipo18G0011400, Spipo18G0011600, Spipo18G0011700, Spipo18G0012200, Spipo18G0012300, Spipo18G0012700, Spipo18G0012800, Spipo18G0013700, Spipo18G0013800, Spipo18G0013900, Spipo18G0014100, Spipo18G0014600, Spipo18G0014900, Spipo18G0015000, Spipo18G0015500, Spipo18G0015600, Spipo18G0015800, Spipo18G0016100, Spipo18G0016400, Spipo18G0016800, Spipo18G0017100, Spipo18G0017800, Spipo18G0018500, Spipo18G0018600, Spipo18G0018800,
Spipo18G0018900, Spipo18G0019100, Spipo18G0019400, Spipo18G0019500, Spipo18G0019600, Spipo18G0019700, Spipo18G0020600, Spipo18G0020800, Spipo18G0021600, Spipo18G0022100, Spipo18G0022700, Spipo18G0023500, Spipo18G0023600, Spipo18G0023700, Spipo18G0023800, Spipo18G0024200, Spipo18G0024700, Spipo18G0025800, Spipo18G0026000, Spipo18G0026200, Spipo18G0027400, Spipo18G0027600, Spipo18G0027700, Spipo18G0028000, Spipo18G0028200,
Spipo18G0028400, Spipo18G0028600, Spipo18G0029200, Spipo18G0029400, Spipo18G0029500, Spipo18G0029900, Spipo18G0030000, Spipo18G0030700, Spipo18G0030800, Spipo18G0031000, Spipo18G0031300, Spipo18G0032300, Spipo18G0033300, Spipo18G0033400, Spipo18G0033700, Spipo18G0034100, Spipo18G0034200, Spipo18G0034300, Spipo18G0034600, Spipo18G0034700, Spipo18G0035600, Spipo18G0036100, Spipo18G0036500, Spipo18G0036900, Spipo18G0037000,
Spipo18G0037500, Spipo18G0038100, Spipo18G0038400, Spipo18G0038900, Spipo19G0000100, Spipo19G0000900, Spipo19G0001400, Spipo19G0001800, Spipo19G0002000, Spipo19G0002100, Spipo19G0005200, Spipo19G0005300, Spipo19G0005400, Spipo19G0005500, Spipo19G0005600, Spipo19G0005900, Spipo19G0006100, Spipo19G0006300, Spipo19G0006400, Spipo19G0006500, Spipo19G0006600, Spipo19G0007500, Spipo19G0008000, Spipo19G0008100, Spipo19G0008400,
Spipo19G0009200, Spipo19G0009900, Spipo19G0010400, Spipo19G0011500, Spipo19G0013600, Spipo19G0014400, Spipo19G0014600, Spipo19G0014800, Spipo19G0015100, Spipo19G0015600, Spipo19G0016200, Spipo19G0016400, Spipo19G0016500, Spipo19G0016600, Spipo19G0017400, Spipo19G0017900, Spipo19G0018100, Spipo19G0018200, Spipo19G0018700, Spipo19G0019400, Spipo19G0019500, Spipo19G0019700, Spipo19G0020000, Spipo19G0020200, Spipo19G0020400,
Spipo19G0020600, Spipo19G0020700, Spipo19G0020800, Spipo19G0020900, Spipo19G0021200, Spipo19G0021500, Spipo19G0021800, Spipo19G0022100, Spipo19G0022700, Spipo19G0024100, Spipo19G0024300, Spipo19G0024500, Spipo19G0025700, Spipo19G0025800, Spipo19G0026000, Spipo19G0026500, Spipo19G0026600, Spipo19G0026900, Spipo19G0027000, Spipo19G0027200, Spipo19G0027500, Spipo19G0028500, Spipo19G0028600, Spipo19G0029200, Spipo19G0029900,
Spipo19G0030400, Spipo19G0030600, Spipo19G0030700, Spipo19G0030800, Spipo19G0031400, Spipo19G0031500, Spipo19G0032000, Spipo19G0032200, Spipo19G0032300, Spipo19G0032500, Spipo19G0032800, Spipo19G0033800, Spipo19G0034000, Spipo19G0034200, Spipo19G0034300, Spipo19G0034400, Spipo19G0034700, Spipo19G0035800, Spipo19G0035900, Spipo19G0036500, Spipo19G0037200, Spipo19G0037300, Spipo19G0037600, Spipo19G0037800, Spipo19G0038000,
Spipo1G0001300, Spipo1G0002100, Spipo1G0002300, Spipo1G0003100, Spipo1G0003200, Spipo1G0003300, Spipo1G0003400, Spipo1G0003500, Spipo1G0004900, Spipo1G0005500, Spipo1G0005600, Spipo1G0006000, Spipo1G0006200, Spipo1G0006500, Spipo1G0006600, Spipo1G0006700, Spipo1G0006800, Spipo1G0007200, Spipo1G0007700, Spipo1G0007900, Spipo1G0008900, Spipo1G0009500, Spipo1G0009600, Spipo1G0010100, Spipo1G0010300,
Spipo1G0010400, Spipo1G0010500, Spipo1G0010700, Spipo1G0011000, Spipo1G0011100, Spipo1G0012200, Spipo1G0012700, Spipo1G0013000, Spipo1G0013100, Spipo1G0013300, Spipo1G0013400, Spipo1G0014700, Spipo1G0015000, Spipo1G0015100, Spipo1G0015300, Spipo1G0015400, Spipo1G0015800, Spipo1G0015900, Spipo1G0016000, Spipo1G0016100, Spipo1G0017100, Spipo1G0017200, Spipo1G0017500, Spipo1G0017600, Spipo1G0018100,
Spipo1G0018200, Spipo1G0018300, Spipo1G0018700, Spipo1G0019100, Spipo1G0019300, Spipo1G0019400, Spipo1G0020000, Spipo1G0020800, Spipo1G0021100, Spipo1G0021300, Spipo1G0021500, Spipo1G0021600, Spipo1G0021800, Spipo1G0021900, Spipo1G0022300, Spipo1G0022400, Spipo1G0023100, Spipo1G0024800, Spipo1G0024900, Spipo1G0025400, Spipo1G0025500, Spipo1G0025900, Spipo1G0026000, Spipo1G0026700, Spipo1G0026900,
Spipo1G0027100, Spipo1G0027300, Spipo1G0027400, Spipo1G0027600, Spipo1G0029100, Spipo1G0029200, Spipo1G0029800, Spipo1G0029900, Spipo1G0030000, Spipo1G0030200, Spipo1G0030300, Spipo1G0031100, Spipo1G0031600, Spipo1G0031800, Spipo1G0032600, Spipo1G0032900, Spipo1G0034500, Spipo1G0034600, Spipo1G0035600, Spipo1G0036100, Spipo1G0036700, Spipo1G0037800, Spipo1G0037900, Spipo1G0038700, Spipo1G0038800,
Spipo1G0038900, Spipo1G0039000, Spipo1G0039100, Spipo1G0039800, Spipo1G0040100, Spipo1G0040300, Spipo1G0040400, Spipo1G0040800, Spipo1G0041900, Spipo1G0042600, Spipo1G0043000, Spipo1G0043300, Spipo1G0044100, Spipo1G0044200, Spipo1G0045800, Spipo1G0046300, Spipo1G0046400, Spipo1G0046500, Spipo1G0046600, Spipo1G0046800, Spipo1G0046900, Spipo1G0047000, Spipo1G0047100, Spipo1G0047800, Spipo1G0048400,
Spipo1G0050100, Spipo1G0050200, Spipo1G0050600, Spipo1G0051300, Spipo1G0051400, Spipo1G0051700, Spipo1G0051900, Spipo1G0052400, Spipo1G0052800, Spipo1G0053600, Spipo1G0054700, Spipo1G0054900, Spipo1G0055600, Spipo1G0055700, Spipo1G0056700, Spipo1G0057500, Spipo1G0058000, Spipo1G0059700, Spipo1G0061300, Spipo1G0061600, Spipo1G0062000, Spipo1G0062100, Spipo1G0062200, Spipo1G0062500, Spipo1G0062600,
Spipo1G0062800, Spipo1G0063100, Spipo1G0063400, Spipo1G0064900, Spipo1G0065100, Spipo1G0065200, Spipo1G0065400, Spipo1G0065900, Spipo1G0066300, Spipo1G0066400, Spipo1G0067100, Spipo1G0067200, Spipo1G0067300, Spipo1G0067800, Spipo1G0067900, Spipo1G0068000, Spipo1G0068100, Spipo1G0068200, Spipo1G0068400, Spipo1G0068500, Spipo1G0068700, Spipo1G0068800, Spipo1G0069400, Spipo1G0069700, Spipo1G0069800,
Spipo1G0070100, Spipo1G0070300, Spipo1G0070400, Spipo1G0070900, Spipo1G0071400, Spipo1G0071500, Spipo1G0071800, Spipo1G0071900, Spipo1G0072300, Spipo1G0072400, Spipo1G0072600, Spipo1G0072700, Spipo1G0072800, Spipo1G0073000, Spipo1G0073100, Spipo1G0073600, Spipo1G0073700, Spipo1G0074400, Spipo1G0074500, Spipo1G0074700, Spipo1G0074800, Spipo1G0075000, Spipo1G0075400, Spipo1G0076100, Spipo1G0076200,
Spipo1G0076300, Spipo1G0076500, Spipo1G0077000, Spipo1G0078400, Spipo1G0079300, Spipo1G0079900, Spipo1G0080100, Spipo1G0080600, Spipo1G0081500, Spipo1G0081900, Spipo1G0082000, Spipo1G0082300, Spipo1G0082600, Spipo1G0082800, Spipo1G0083600, Spipo1G0083900, Spipo1G0084100, Spipo1G0084200, Spipo1G0084400, Spipo1G0084700, Spipo1G0085600, Spipo1G0085700, Spipo1G0085800, Spipo1G0085900, Spipo1G0086000,
Spipo1G0086200, Spipo1G0086300, Spipo1G0086900, Spipo1G0087300, Spipo1G0087600, Spipo1G0087700, Spipo1G0088200, Spipo1G0088400, Spipo1G0088600, Spipo1G0089700, Spipo1G0089800, Spipo1G0090600, Spipo1G0090700, Spipo1G0090900, Spipo1G0091400, Spipo1G0091800, Spipo1G0092100, Spipo1G0092400, Spipo1G0092500, Spipo1G0092700, Spipo1G0093000, Spipo1G0093100, Spipo1G0093200, Spipo1G0093500, Spipo1G0094000,
Spipo1G0094100, Spipo1G0094600, Spipo1G0094800, Spipo1G0095300, Spipo1G0095400, Spipo1G0096000, Spipo1G0096400, Spipo1G0096500, Spipo1G0096800, Spipo1G0097300, Spipo1G0097400, Spipo1G0097600, Spipo1G0098000, Spipo1G0098500, Spipo1G0098600, Spipo1G0098800, Spipo1G0099000, Spipo1G0099500, Spipo1G0099900, Spipo1G0100000, Spipo1G0100200, Spipo1G0100400, Spipo1G0100600, Spipo1G0100700, Spipo1G0100800,
Spipo1G0101000, Spipo1G0101300, Spipo1G0101800, Spipo1G0102000, Spipo1G0102100, Spipo1G0102400, Spipo1G0102500, Spipo1G0102700, Spipo1G0102800, Spipo1G0102900, Spipo1G0103300, Spipo1G0103500, Spipo1G0104100, Spipo1G0104200, Spipo1G0104600, Spipo1G0104700, Spipo1G0104800, Spipo1G0105100, Spipo1G0105200, Spipo1G0105500, Spipo1G0105700, Spipo1G0105800, Spipo1G0106400, Spipo1G0107200, Spipo1G0107300,
Spipo1G0107700, Spipo1G0107800, Spipo1G0108200, Spipo1G0108900, Spipo1G0109000, Spipo1G0109700, Spipo1G0109900, Spipo1G0110200, Spipo1G0110300, Spipo1G0111500, Spipo1G0111700, Spipo1G0111800, Spipo1G0111900, Spipo1G0112000, Spipo1G0112100, Spipo1G0112500, Spipo1G0112700, Spipo1G0113400, Spipo1G0114000, Spipo1G0114400, Spipo1G0116900, Spipo1G0117000, Spipo1G0117300, Spipo1G0117400, Spipo1G0117600,
Spipo1G0117700, Spipo1G0117800, Spipo1G0119600, Spipo1G0119900, Spipo1G0120700, Spipo1G0120900, Spipo1G0121200, Spipo1G0121300, Spipo1G0121500, Spipo1G0122300, Spipo1G0122400, Spipo1G0122900, Spipo1G0123500, Spipo1G0123700, Spipo1G0124100, Spipo1G0124200, Spipo1G0124600, Spipo1G0125400, Spipo1G0125800, Spipo1G0126100, Spipo20G0000600, Spipo20G0000900, Spipo20G0001000, Spipo20G0001100, Spipo20G0002400,
Spipo20G0003200, Spipo20G0003500, Spipo20G0004700, Spipo20G0006800, Spipo20G0006900, Spipo20G0007100, Spipo20G0007700, Spipo20G0007900, Spipo20G0008200, Spipo20G0008300, Spipo20G0008400, Spipo20G0008500, Spipo20G0008600, Spipo20G0008800, Spipo20G0009000, Spipo20G0009600, Spipo20G0009700, Spipo20G0009900, Spipo20G0010000, Spipo20G0010200, Spipo20G0010300, Spipo20G0010500, Spipo20G0011000, Spipo20G0011100, Spipo20G0011200,
Spipo20G0011500, Spipo20G0011600, Spipo20G0011700, Spipo20G0011900, Spipo20G0012200, Spipo20G0012300, Spipo20G0012400, Spipo20G0012500, Spipo20G0012600, Spipo20G0013100, Spipo20G0013900, Spipo20G0014100, Spipo20G0014600, Spipo20G0014700, Spipo20G0014800, Spipo20G0015500, Spipo20G0016900, Spipo20G0017100, Spipo20G0017200, Spipo20G0017400, Spipo20G0018000, Spipo20G0018300, Spipo20G0018600, Spipo20G0019300, Spipo20G0019400,
Spipo20G0019500, Spipo20G0020000, Spipo20G0020500, Spipo20G0021300, Spipo20G0021800, Spipo20G0022300, Spipo20G0022400, Spipo20G0022600, Spipo20G0022900, Spipo20G0023000, Spipo20G0023100, Spipo20G0023200, Spipo20G0023300, Spipo20G0023400, Spipo20G0023500, Spipo20G0023900, Spipo20G0024200, Spipo20G0024300, Spipo20G0024400, Spipo20G0024600, Spipo20G0024700, Spipo20G0024900, Spipo20G0025000, Spipo20G0025200, Spipo20G0025400,
Spipo20G0025600, Spipo20G0025700, Spipo20G0025800, Spipo20G0026500, Spipo20G0027500, Spipo20G0027900, Spipo20G0028000, Spipo20G0028100, Spipo20G0028800, Spipo20G0028900, Spipo20G0029300, Spipo20G0029400, Spipo20G0029800, Spipo20G0030000, Spipo20G0031300, Spipo20G0032800, Spipo20G0033600, Spipo20G0033900, Spipo20G0034000, Spipo20G0034100, Spipo20G0034300, Spipo20G0034500, Spipo20G0034600, Spipo20G0034900, Spipo20G0035100,
Spipo20G0035700, Spipo20G0035900, Spipo20G0036000, Spipo20G0036200, Spipo20G0036300, Spipo20G0036400, Spipo20G0036700, Spipo20G0037200, Spipo20G0037500, Spipo21G0000500, Spipo21G0000900, Spipo21G0001300, Spipo21G0001600, Spipo21G0001900, Spipo21G0002200, Spipo21G0003400, Spipo21G0004200, Spipo21G0004300, Spipo21G0004400, Spipo21G0005000, Spipo21G0005300, Spipo21G0006000, Spipo21G0006100, Spipo21G0006900, Spipo21G0007300,
Spipo21G0007400, Spipo21G0007500, Spipo21G0007600, Spipo21G0008200, Spipo21G0009000, Spipo21G0009700, Spipo21G0009900, Spipo21G0010100, Spipo21G0010200, Spipo21G0010500, Spipo21G0010800, Spipo21G0011000, Spipo21G0012600, Spipo21G0013400, Spipo21G0014300, Spipo21G0014600, Spipo21G0014700, Spipo21G0014900, Spipo21G0015200, Spipo21G0015300, Spipo21G0015500, Spipo21G0015700, Spipo21G0015900, Spipo21G0016000, Spipo21G0016200,
Spipo21G0017100, Spipo21G0017500, Spipo21G0017800, Spipo21G0018100, Spipo21G0018400, Spipo21G0018800, Spipo21G0019200, Spipo21G0019800, Spipo21G0020200, Spipo21G0020300, Spipo21G0020500, Spipo21G0020800, Spipo21G0021200, Spipo21G0021500, Spipo21G0022600, Spipo21G0022700, Spipo21G0023200, Spipo21G0023400, Spipo21G0023600, Spipo21G0023700, Spipo21G0023900, Spipo21G0024400, Spipo21G0024600, Spipo21G0024800, Spipo21G0025200,
Spipo21G0025500, Spipo21G0025900, Spipo21G0026000, Spipo21G0026500, Spipo21G0026700, Spipo21G0027000, Spipo21G0027300, Spipo21G0027400, Spipo21G0027700, Spipo21G0027800, Spipo21G0028100, Spipo21G0028500, Spipo21G0028600, Spipo21G0029000, Spipo21G0029800, Spipo21G0031500, Spipo21G0032000, Spipo21G0033000, Spipo21G0033800, Spipo21G0034100, Spipo21G0034500, Spipo21G0034700, Spipo21G0035100, Spipo21G0035200, Spipo21G0035400,
Spipo21G0035700, Spipo21G0036600, Spipo21G0038100, Spipo21G0038800, Spipo21G0039100, Spipo21G0039700, Spipo21G0041200, Spipo21G0042100, Spipo21G0043000, Spipo21G0043400, Spipo21G0043500, Spipo22G0000200, Spipo22G0000400, Spipo22G0000800, Spipo22G0001000, Spipo22G0001200, Spipo22G0001300, Spipo22G0001400, Spipo22G0001800, Spipo22G0001900, Spipo22G0002000, Spipo22G0002300, Spipo22G0002600, Spipo22G0002900, Spipo22G0003200,
Spipo22G0003800, Spipo22G0004000, Spipo22G0004100, Spipo22G0004600, Spipo22G0004800, Spipo22G0005100, Spipo22G0005200, Spipo22G0005600, Spipo22G0005700, Spipo22G0005800, Spipo22G0006400, Spipo22G0006500, Spipo22G0006600, Spipo22G0007100, Spipo22G0007400, Spipo22G0007800, Spipo22G0007900, Spipo22G0008200, Spipo22G0008300, Spipo22G0008500, Spipo22G0008700, Spipo22G0008900, Spipo22G0009100, Spipo22G0010100, Spipo22G0010800,
Spipo22G0010900, Spipo22G0011100, Spipo22G0011300, Spipo22G0011700, Spipo22G0011800, Spipo22G0012200, Spipo22G0012300, Spipo22G0012400, Spipo22G0012500, Spipo22G0012700, Spipo22G0012800, Spipo22G0012900, Spipo22G0013000, Spipo22G0013200, Spipo22G0013700, Spipo22G0014500, Spipo22G0014800, Spipo22G0014900, Spipo22G0015200, Spipo22G0015300, Spipo22G0015400, Spipo22G0015600, Spipo22G0015700, Spipo22G0015800, Spipo22G0016000,
Spipo22G0016900, Spipo22G0017400, Spipo22G0017500, Spipo22G0017600, Spipo22G0017700, Spipo22G0017800, Spipo22G0018800, Spipo22G0020100, Spipo22G0020700, Spipo22G0021400, Spipo22G0022400, Spipo22G0022800, Spipo22G0023400, Spipo22G0024100, Spipo22G0024400, Spipo22G0024500, Spipo22G0024800, Spipo22G0025000, Spipo22G0025800, Spipo22G0026300, Spipo22G0026700, Spipo22G0027100, Spipo22G0027200, Spipo22G0027300, Spipo22G0027700,
Spipo22G0027800, Spipo22G0027900, Spipo22G0028300, Spipo22G0028400, Spipo22G0028700, Spipo22G0028900, Spipo22G0029000, Spipo22G0029100, Spipo22G0029200, Spipo22G0030100, Spipo22G0030600, Spipo22G0031000, Spipo22G0031700, Spipo22G0032300, Spipo22G0032400, Spipo22G0032600, Spipo22G0032700, Spipo22G0032800, Spipo22G0033800, Spipo22G0034200, Spipo22G0034500, Spipo22G0034600, Spipo22G0035000, Spipo22G0035300, Spipo22G0035700,
Spipo22G0036400, Spipo22G0036700, Spipo22G0037700, Spipo22G0038100, Spipo22G0038200, Spipo22G0038300, Spipo22G0038400, Spipo22G0038600, Spipo22G0038700, Spipo22G0038900, Spipo22G0039000, Spipo22G0039200, Spipo22G0039400, Spipo22G0039500, Spipo22G0039900, Spipo22G0040000, Spipo22G0040300, Spipo22G0040500, Spipo22G0040600, Spipo22G0040800, Spipo22G0041900, Spipo22G0042300, Spipo22G0042600, Spipo22G0043100, Spipo22G0043200,
Spipo22G0043700, Spipo22G0043800, Spipo22G0044000, Spipo22G0044300, Spipo22G0044800, Spipo23G0000800, Spipo23G0001100, Spipo23G0001200, Spipo23G0001300, Spipo23G0001700, Spipo23G0001900, Spipo23G0002000, Spipo23G0002100, Spipo23G0002400, Spipo23G0002600, Spipo23G0002800, Spipo23G0002900, Spipo23G0003900, Spipo23G0004100, Spipo23G0004300, Spipo23G0004500, Spipo23G0006100, Spipo23G0006700, Spipo23G0006800, Spipo23G0007500,
Spipo23G0007600, Spipo23G0007700, Spipo23G0008100, Spipo23G0008400, Spipo23G0008900, Spipo23G0009400, Spipo23G0010200, Spipo23G0010300, Spipo23G0010400, Spipo23G0010800, Spipo23G0011200, Spipo23G0011500, Spipo23G0011900, Spipo23G0012200, Spipo23G0012300, Spipo23G0012900, Spipo23G0013000, Spipo23G0013400, Spipo23G0013500, Spipo23G0014500, Spipo23G0014700, Spipo23G0015200, Spipo23G0016600, Spipo23G0016800, Spipo23G0017100,
Spipo23G0017200, Spipo23G0017300, Spipo23G0017400, Spipo23G0017600, Spipo23G0017800, Spipo23G0018100, Spipo23G0018300, Spipo23G0018500, Spipo23G0018600, Spipo23G0019400, Spipo23G0019600, Spipo23G0019700, Spipo23G0019800, Spipo23G0019900, Spipo23G0020200, Spipo23G0020700, Spipo23G0021300, Spipo23G0021400, Spipo23G0021800, Spipo23G0022600, Spipo23G0022900, Spipo23G0023100, Spipo23G0024100, Spipo23G0024400, Spipo23G0024600,
Spipo23G0024700, Spipo23G0024800, Spipo23G0025100, Spipo23G0025300, Spipo23G0026300, Spipo23G0026500, Spipo23G0026600, Spipo23G0026700, Spipo23G0026800, Spipo23G0027300, Spipo23G0027600, Spipo23G0028100, Spipo23G0028200, Spipo23G0028300, Spipo23G0028600, Spipo23G0028900, Spipo23G0029500, Spipo23G0029800, Spipo23G0029900, Spipo23G0030600, Spipo23G0031000, Spipo23G0031100, Spipo23G0031600, Spipo23G0031700, Spipo23G0031900,
Spipo23G0032000, Spipo23G0032100, Spipo23G0033400, Spipo23G0033800, Spipo23G0034100, Spipo23G0034300, Spipo23G0034400, Spipo23G0034900, Spipo23G0035200, Spipo23G0035300, Spipo23G0035400, Spipo23G0035600, Spipo23G0036000, Spipo23G0036100, Spipo23G0036600, Spipo23G0037000, Spipo23G0037300, Spipo23G0037400, Spipo23G0037800, Spipo23G0038100, Spipo23G0038400, Spipo23G0039000, Spipo23G0039300, Spipo23G0039400, Spipo23G0039600,
Spipo23G0039700, Spipo23G0039800, Spipo23G0040700, Spipo23G0041000, Spipo23G0042300, Spipo23G0042500, Spipo23G0043600, Spipo23G0044400, Spipo24G0000300, Spipo24G0000400, Spipo24G0000600, Spipo24G0000800, Spipo24G0000900, Spipo24G0001000, Spipo24G0001200, Spipo24G0001300, Spipo24G0002200, Spipo24G0002500, Spipo24G0002600, Spipo24G0002800, Spipo24G0002900, Spipo24G0003000, Spipo24G0003300, Spipo24G0003700, Spipo24G0003800,
Spipo24G0003900, Spipo24G0004800, Spipo24G0005200, Spipo24G0005300, Spipo24G0005400, Spipo24G0005700, Spipo24G0005900, Spipo24G0006200, Spipo24G0006500, Spipo24G0006600, Spipo24G0006800, Spipo24G0007500, Spipo24G0007600, Spipo24G0007700, Spipo24G0008400, Spipo24G0009200, Spipo24G0010200, Spipo24G0010600, Spipo24G0011100, Spipo24G0011200, Spipo24G0011300, Spipo24G0011800, Spipo24G0012700, Spipo24G0012900, Spipo24G0013000,
Spipo24G0013100, Spipo24G0013400, Spipo24G0014000, Spipo24G0014700, Spipo24G0015100, Spipo24G0016500, Spipo24G0016700, Spipo24G0016800, Spipo24G0017800, Spipo24G0018000, Spipo24G0018400, Spipo24G0019600, Spipo24G0019900, Spipo24G0020000, Spipo24G0020200, Spipo24G0021000, Spipo24G0021100, Spipo24G0022400, Spipo24G0023700, Spipo24G0023800, Spipo24G0023900, Spipo24G0024300, Spipo24G0024600, Spipo24G0025000, Spipo24G0025300,
Spipo24G0025400, Spipo24G0025500, Spipo24G0025900, Spipo24G0026700, Spipo24G0026800, Spipo24G0027300, Spipo24G0027400, Spipo24G0027900, Spipo24G0028000, Spipo24G0028800, Spipo24G0029600, Spipo24G0030100, Spipo24G0030200, Spipo24G0030300, Spipo24G0030700, Spipo24G0030900, Spipo24G0031200, Spipo24G0031700, Spipo24G0032000, Spipo24G0032100, Spipo25G0000800, Spipo25G0001100, Spipo25G0001200, Spipo25G0001300, Spipo25G0001500,
Spipo25G0003500, Spipo25G0004300, Spipo25G0005300, Spipo25G0005400, Spipo25G0005500, Spipo25G0006200, Spipo25G0006300, Spipo25G0006400, Spipo25G0006500, Spipo25G0007400, Spipo25G0007700, Spipo25G0007800, Spipo25G0008800, Spipo25G0009400, Spipo25G0009500, Spipo25G0009700, Spipo25G0010300, Spipo25G0010700, Spipo25G0010800, Spipo25G0011300, Spipo25G0011600, Spipo25G0011700, Spipo25G0011800, Spipo25G0013000, Spipo25G0013200,
Spipo25G0013500, Spipo25G0014100, Spipo25G0014400, Spipo25G0014600, Spipo25G0014700, Spipo25G0015300, Spipo25G0015800, Spipo25G0016700, Spipo25G0017100, Spipo25G0017600, Spipo25G0017700, Spipo25G0018400, Spipo25G0019000, Spipo25G0019100, Spipo26G0000600, Spipo26G0001700, Spipo26G0003900, Spipo26G0004100, Spipo26G0004800, Spipo26G0004900, Spipo26G0005000, Spipo26G0005100, Spipo26G0006200, Spipo26G0006800, Spipo26G0007000,
Spipo26G0007100, Spipo26G0007200, Spipo26G0007800, Spipo26G0008300, Spipo26G0008400, Spipo26G0008500, Spipo26G0009000, Spipo26G0009800, Spipo26G0010100, Spipo26G0010400, Spipo26G0010700, Spipo26G0011100, Spipo26G0011700, Spipo26G0012000, Spipo26G0013500, Spipo26G0013700, Spipo26G0014100, Spipo26G0014400, Spipo26G0015700, Spipo26G0016300, Spipo26G0016500, Spipo26G0017300, Spipo26G0017400, Spipo26G0018900, Spipo26G0019900,
Spipo26G0021400, Spipo26G0021500, Spipo26G0021800, Spipo26G0023000, Spipo26G0023100, Spipo26G0023200, Spipo26G0023700, Spipo26G0024100, Spipo26G0024300, Spipo26G0025400, Spipo26G0026300, Spipo26G0026800, Spipo26G0027000, Spipo26G0027200, Spipo26G0028100, Spipo26G0028700, Spipo26G0028800, Spipo26G0028900, Spipo26G0029100, Spipo26G0029300, Spipo26G0029700, Spipo26G0030000, Spipo27G0003100, Spipo27G0003200, Spipo27G0003800,
Spipo27G0004100, Spipo27G0004400, Spipo27G0005900, Spipo27G0006800, Spipo27G0006900, Spipo27G0007600, Spipo27G0007800, Spipo27G0008000, Spipo27G0008400, Spipo27G0008600, Spipo27G0008700, Spipo27G0009100, Spipo27G0009200, Spipo27G0009400, Spipo27G0009500, Spipo27G0009800, Spipo27G0010000, Spipo27G0010100, Spipo27G0010200, Spipo27G0010300, Spipo27G0011200, Spipo27G0011600, Spipo27G0012200, Spipo27G0012400, Spipo27G0012700,
Spipo27G0013200, Spipo27G0014200, Spipo27G0014700, Spipo27G0015000, Spipo27G0015100, Spipo27G0015600, Spipo27G0017100, Spipo27G0017500, Spipo27G0017600, Spipo27G0018200, Spipo27G0018400, Spipo27G0018600, Spipo27G0018700, Spipo27G0019400, Spipo27G0019500, Spipo27G0019600, Spipo27G0019900, Spipo27G0020000, Spipo27G0020200, Spipo27G0020800, Spipo27G0020900, Spipo27G0021500, Spipo27G0021800, Spipo28G0000400, Spipo28G0000900,
Spipo28G0001100, Spipo28G0001200, Spipo28G0001400, Spipo28G0001600, Spipo28G0001900, Spipo28G0003000, Spipo28G0003500, Spipo28G0003900, Spipo28G0004400, Spipo28G0004700, Spipo28G0005800, Spipo28G0007200, Spipo28G0007700, Spipo28G0007800, Spipo28G0008300, Spipo28G0008700, Spipo28G0008800, Spipo28G0009700, Spipo28G0009800, Spipo28G0010400, Spipo28G0010900, Spipo28G0011000, Spipo28G0011100, Spipo28G0011300, Spipo28G0011400,
Spipo28G0012200, Spipo28G0012300, Spipo28G0012500, Spipo28G0013000, Spipo28G0013100, Spipo28G0013200, Spipo28G0013700, Spipo28G0013800, Spipo28G0014100, Spipo28G0014300, Spipo28G0014400, Spipo28G0014600, Spipo28G0014700, Spipo28G0014800, Spipo28G0014900, Spipo28G0015000, Spipo28G0016500, Spipo28G0016900, Spipo28G0017500, Spipo28G0017600, Spipo28G0017700, Spipo28G0017900, Spipo28G0018600, Spipo28G0018700, Spipo28G0019700,
Spipo28G0020000, Spipo28G0020200, Spipo28G0020300, Spipo28G0020500, Spipo28G0020600, Spipo28G0021100, Spipo28G0021700, Spipo28G0021900, Spipo28G0022300, Spipo28G0022500, Spipo28G0023000, Spipo28G0023200, Spipo28G0023300, Spipo28G0024000, Spipo28G0024800, Spipo28G0025000, Spipo28G0025100, Spipo29G0000100, Spipo29G0000700, Spipo29G0001200, Spipo29G0001700, Spipo29G0001800, Spipo29G0002100, Spipo29G0002500, Spipo29G0003200,
Spipo29G0003400, Spipo29G0003600, Spipo29G0003700, Spipo29G0003800, Spipo29G0003900, Spipo29G0004500, Spipo29G0004700, Spipo29G0004900, Spipo29G0005100, Spipo29G0005200, Spipo29G0005400, Spipo29G0005500, Spipo29G0007700, Spipo29G0008000, Spipo29G0008900, Spipo29G0009400, Spipo29G0009700, Spipo29G0010000, Spipo29G0010500, Spipo29G0011000, Spipo29G0012800, Spipo29G0012900, Spipo29G0013000, Spipo29G0014100, Spipo29G0014400,
Spipo29G0015200, Spipo29G0015400, Spipo29G0015700, Spipo29G0016300, Spipo29G0016400, Spipo29G0016500, Spipo29G0017500, Spipo29G0018000, Spipo29G0018200, Spipo29G0018600, Spipo29G0018900, Spipo29G0019600, Spipo29G0019900, Spipo29G0020000, Spipo29G0020500, Spipo29G0020800, Spipo29G0021500, Spipo29G0022100, Spipo29G0022500, Spipo29G0022600, Spipo29G0023500, Spipo29G0023900, Spipo29G0024000, Spipo29G0024300, Spipo29G0024700,
Spipo29G0024800, Spipo29G0024900, Spipo29G0025200, Spipo29G0025400, Spipo29G0025600, Spipo29G0025700, Spipo29G0026000, Spipo29G0026200, Spipo29G0027100, Spipo29G0028200, Spipo29G0028700, Spipo29G0028900, Spipo2G0000900, Spipo2G0001000, Spipo2G0001300, Spipo2G0001400, Spipo2G0002100, Spipo2G0002200, Spipo2G0002700, Spipo2G0002800, Spipo2G0003200, Spipo2G0003700, Spipo2G0003800, Spipo2G0003900, Spipo2G0004600,
Spipo2G0005000, Spipo2G0005300, Spipo2G0005400, Spipo2G0006700, Spipo2G0008000, Spipo2G0008300, Spipo2G0010100, Spipo2G0010900, Spipo2G0011000, Spipo2G0011100, Spipo2G0011500, Spipo2G0011800, Spipo2G0011900, Spipo2G0012300, Spipo2G0012600, Spipo2G0013000, Spipo2G0013100, Spipo2G0016300, Spipo2G0017400, Spipo2G0017700, Spipo2G0018200, Spipo2G0018600, Spipo2G0018700, Spipo2G0019400, Spipo2G0019700,
Spipo2G0019900, Spipo2G0020100, Spipo2G0020800, Spipo2G0020900, Spipo2G0021300, Spipo2G0021800, Spipo2G0022000, Spipo2G0022900, Spipo2G0023000, Spipo2G0024300, Spipo2G0025000, Spipo2G0025600, Spipo2G0027700, Spipo2G0028000, Spipo2G0029100, Spipo2G0029200, Spipo2G0029300, Spipo2G0029500, Spipo2G0030700, Spipo2G0030800, Spipo2G0031000, Spipo2G0031400, Spipo2G0031500, Spipo2G0031700, Spipo2G0032200,
Spipo2G0032300, Spipo2G0033000, Spipo2G0034000, Spipo2G0034100, Spipo2G0034600, Spipo2G0034800, Spipo2G0034900, Spipo2G0035100, Spipo2G0035300, Spipo2G0035500, Spipo2G0035700, Spipo2G0035800, Spipo2G0036000, Spipo2G0036300, Spipo2G0036700, Spipo2G0037000, Spipo2G0037200, Spipo2G0037600, Spipo2G0038100, Spipo2G0038200, Spipo2G0038300, Spipo2G0039100, Spipo2G0039400, Spipo2G0039800, Spipo2G0039900,
Spipo2G0040500, Spipo2G0040600, Spipo2G0040700, Spipo2G0040900, Spipo2G0041200, Spipo2G0042100, Spipo2G0042400, Spipo2G0042900, Spipo2G0043000, Spipo2G0043500, Spipo2G0043600, Spipo2G0044600, Spipo2G0044800, Spipo2G0044900, Spipo2G0045000, Spipo2G0045700, Spipo2G0045900, Spipo2G0046400, Spipo2G0046900, Spipo2G0047100, Spipo2G0047500, Spipo2G0047800, Spipo2G0048000, Spipo2G0048100, Spipo2G0048400,
Spipo2G0048600, Spipo2G0048700, Spipo2G0049000, Spipo2G0049100, Spipo2G0049300, Spipo2G0049700, Spipo2G0049900, Spipo2G0050000, Spipo2G0050100, Spipo2G0050600, Spipo2G0050900, Spipo2G0051200, Spipo2G0052200, Spipo2G0055100, Spipo2G0055600, Spipo2G0055800, Spipo2G0057400, Spipo2G0057500, Spipo2G0057600, Spipo2G0057700, Spipo2G0058400, Spipo2G0058500, Spipo2G0058900, Spipo2G0059000, Spipo2G0059300,
Spipo2G0059500, Spipo2G0060000, Spipo2G0060200, Spipo2G0060400, Spipo2G0060700, Spipo2G0060800, Spipo2G0061200, Spipo2G0061300, Spipo2G0061500, Spipo2G0061600, Spipo2G0061800, Spipo2G0062500, Spipo2G0063200, Spipo2G0063900, Spipo2G0064600, Spipo2G0065000, Spipo2G0065300, Spipo2G0066100, Spipo2G0066300, Spipo2G0067000, Spipo2G0067400, Spipo2G0068000, Spipo2G0069300, Spipo2G0069800, Spipo2G0069900,
Spipo2G0070200, Spipo2G0070500, Spipo2G0071000, Spipo2G0071700, Spipo2G0072200, Spipo2G0072300, Spipo2G0073300, Spipo2G0074700, Spipo2G0075600, Spipo2G0075700, Spipo2G0075900, Spipo2G0076200, Spipo2G0076800, Spipo2G0076900, Spipo2G0077000, Spipo2G0077500, Spipo2G0078000, Spipo2G0078900, Spipo2G0079500, Spipo2G0079600, Spipo2G0080000, Spipo2G0080100, Spipo2G0081100, Spipo2G0081600, Spipo2G0082100,
Spipo2G0082300, Spipo2G0082800, Spipo2G0082900, Spipo2G0084400, Spipo2G0084600, Spipo2G0085100, Spipo2G0085300, Spipo2G0085900, Spipo2G0086600, Spipo2G0087300, Spipo2G0087500, Spipo2G0088900, Spipo2G0090600, Spipo2G0090800, Spipo2G0091600, Spipo2G0092100, Spipo2G0092300, Spipo2G0092600, Spipo2G0092700, Spipo2G0092900, Spipo2G0093000, Spipo2G0093200, Spipo2G0093500, Spipo2G0093600, Spipo2G0095000,
Spipo2G0095100, Spipo2G0095700, Spipo2G0096100, Spipo2G0096200, Spipo2G0097100, Spipo2G0097400, Spipo2G0097600, Spipo2G0097700, Spipo2G0097800, Spipo2G0098100, Spipo2G0098400, Spipo2G0098600, Spipo2G0098700, Spipo2G0099100, Spipo2G0099600, Spipo2G0099800, Spipo2G0099900, Spipo2G0100300, Spipo2G0100400, Spipo2G0100500, Spipo2G0100600, Spipo2G0100900, Spipo2G0101800, Spipo2G0102100, Spipo2G0102600
